Isoleucine, leucine, valine biosynthesis in Thermomonospora curvata DSM 43183

Genome GCF_000024385.1 (Actinomycetota); 10 of 11 orthologous groups present.

- IlvA, Threonine deaminase (COG1171; EC 4.3.1.19): TCUR_RS05215 (WP_012851427.1, 402 aa), TCUR_RS08000 (WP_012851982.1, 307 aa), TCUR_RS12095 (WP_012852791.1, 334 aa), TCUR_RS21755 (WP_012854733.1, 343 aa)
- IlvB, Acetolactate synthase large subunit (COG0028; EC 2.2.1.6): TCUR_RS00525 (WP_012850499.1, 519 aa), TCUR_RS02195 (WP_012850832.1, 534 aa), TCUR_RS17515 (WP_281055216.1, 608 aa), TCUR_RS19500 (WP_012854279.1, 597 aa)
- IlvH, Acetolactate synthase small subunit (COG0440; EC 2.2.1.6): TCUR_RS17510 (WP_012853872.1, 174 aa)
- IlvC, Ketol-acid reductoisomerase (COG0059; EC 1.1.1.86): TCUR_RS17505 (WP_041439965.1, 327 aa)
- IlvD, Dihydroxyacid dehydratase (COG0129; EC 4.2.1.9): TCUR_RS06615 (WP_012851710.1, 618 aa), TCUR_RS08610 (WP_012852100.1, 613 aa)
- LeuA, Isopropylmalate synthase (COG0119; EC 2.3.3.13): TCUR_RS02635 (WP_012850917.1, 355 aa), TCUR_RS04725 (WP_012851331.1, 305 aa), TCUR_RS09750 (WP_012852326.1, 309 aa), TCUR_RS15940 (WP_012853558.1, 569 aa), TCUR_RS17100 (WP_012853792.1, 344 aa), TCUR_RS17460 (WP_012853861.1, 533 aa)
- LeuC, 3-isopropylmalate dehydratase large subunit (COG0065; EC 4.2.1.33): TCUR_RS17070 (WP_012853785.1, 465 aa)
- LeuD, 3-isopropylmalate dehydratase small subunit (COG0066; EC 4.2.1.33): TCUR_RS03125 (WP_012851013.1, 422 aa), TCUR_RS17065 (WP_012853784.1, 195 aa)
- IlvE, Branched-chain amino acid aminotransferase (COG0115; EC 2.6.1.42): TCUR_RS00250 (WP_012850443.1, 259 aa), TCUR_RS10125 (WP_012852397.1, 274 aa), TCUR_RS17465 (WP_012853862.1, 367 aa)
- AspB, Alanine aminotransferase (COG0436; EC 2.6.1.2): TCUR_RS05675 (WP_012851519.1, 363 aa), TCUR_RS07730 (WP_012851925.1, 404 aa), TCUR_RS12910 (WP_012852955.1, 446 aa), TCUR_RS14575 (WP_012853282.1, 387 aa), TCUR_RS21415 (WP_174315335.1, 403 aa)
Not found in this genome: TyrB (COG1448)
